Dimethylallyl diphosphate biosynthesis in [Clostridium] fimetarium

Class: Isoprenoid biosynthesis. Proteins placed by automatic annotation (unreviewed entries).

Sub-pathway: dimethylallyl diphosphate from (2E)-4-hydroxy-3-methylbutenyl diphosphate
Step 1 of 1: 4-hydroxy-3-methylbut-2-enyl diphosphate reductase (EC 1.17.7.4). Genes: ispH (SAMN05421659_108166, A0A1I0QNI8)
  isopentenyl diphosphate + 2 oxidized [2Fe-2S]-[ferredoxin] + H2O = (2E)-4-hydroxy-3-methylbut-2-enyl diphosphate + 2 reduced [2Fe-2S]-[ferredoxin] + 2 H(+) [RHEA:24488]
  dimethylallyl diphosphate + 2 oxidized [2Fe-2S]-[ferredoxin] + H2O = (2E)-4-hydroxy-3-methylbut-2-enyl diphosphate + 2 reduced [2Fe-2S]-[ferredoxin] + 2 H(+) [RHEA:24825]
